One subsystem of EMBL GEMs Algoriphagus ornithinivorans DSM 15282, a genome-scale metabolic model of Algoriphagus ornithinivorans DSM 15282: 19 reactions and 13 genes.
The model file names no subsystems; reactions are grouped by the subsystem or pathway that their identifiers have in BiGG, VMH, KEGG or MetaCyc, so a group may be only a fragment of its pathway.

reaction | equation | compartment | EC | gene rule | PMID
3-deoxy -D-manno-octulosonic -acid 8-phosphate synthase | D-Arabinose 5-phosphate + H2O + Phosphoenolpyruvate → 3-Deoxy-D-manno-octulosonate 8-phosphate + Phosphate | cytosol | 2.5.1.55 | kdsA | -
3-deoxy-manno-octulosonate-8-phosphatase | H2O + 3-Deoxy-D-manno-octulosonate 8-phosphate → 3-Deoxy-D-manno-2-octulosonate + Phosphate | cytosol | 3.1.3.45 | BM073_RS11370 | -
3-deoxy-manno-octulosonate cytidylyltransferase | CTP + 3-Deoxy-D-manno-2-octulosonate → CMP-3-deoxy-D-manno-octulosonate + Diphosphate | cytosol | 2.7.7.38 | kdsB | -
3-deoxy-D-manno-octulosonic acid transferase | CMP-3-deoxy-D-manno-octulosonate + 2,3,2'3'-Tetrakis(beta-hydroxymyristoyl)-D-glucosaminyl-1,6-beta-D-glucosamine 1,4'-bisphosphate → CMP + H+ + KDO-lipid IV(A) | cytosol | 2.4.99.12 | BM073_RS16685 | -
3-deoxy-D-manno-octulosonic acid transferase | CMP-3-deoxy-D-manno-octulosonate + KDO-lipid IV(A) → CMP + H+ + KDO(2)-lipid IV(A) | cytosol | 2.4.99.13 | BM073_RS16685 | -
Endotoxin Synthesis (lauroyl transferase) | Dodecanoyl-ACP (n-C12:0ACP) + KDO(2)-lipid IV(A) → Acyl carrier protein + KDO(2)-lipid IV(A) with laurate | cytosol | 2.3.1.241 | BM073_RS05030 | -
UDP-N-acetylglucosamine acyltransferase | (R)-3-Hydroxytetradecanoyl-[acyl-carrier protein] + UDP-N-acetyl-D-glucosamine ⇌ Acyl carrier protein + UDP-3-O-(3-hydroxytetradecanoyl)-N-acetylglucosamine | cytosol | 2.3.1.129 | lpxA | -
UDP-3-O-acetylglucosamine deacetylase | H2O + UDP-3-O-(3-hydroxytetradecanoyl)-N-acetylglucosamine → Acetate + UDP-3-O-(3-hydroxytetradecanoyl)-D-glucosamine | cytosol | 3.5.1.108 | BM073_RS12920 | -
UDP-3-O-(3-hydroxymyristoyl)glucosamine acyltransferase | (R)-3-Hydroxytetradecanoyl-[acyl-carrier protein] + UDP-3-O-(3-hydroxytetradecanoyl)-D-glucosamine → Acyl carrier protein + H+ + UDP-2,3-bis(3-hydroxytetradecanoyl)glucosamine | cytosol | 2.3.1.191 | BM073_RS12315 or lpxD | -
Lipid A disaccaride synthase | 2,3-Bis(3-hydroxytetradecanoyl)-beta-D-glucosaminyl 1-phosphate + UDP-2,3-bis(3-hydroxytetradecanoyl)glucosamine → H+ + Lipid A Disaccharide + UDP | cytosol | 2.4.1.182 | lpxB | -
Tetraacyldisaccharide 4'kinase | ATP + Lipid A Disaccharide → ADP + H+ + 2,3,2'3'-Tetrakis(beta-hydroxymyristoyl)-D-glucosaminyl-1,6-beta-D-glucosamine 1,4'-bisphosphate | cytosol | 2.7.1.130 | lpxK | -
UDP-sugar hydrolase | H2O + UDP-2,3-bis(3-hydroxytetradecanoyl)glucosamine → 2 H+ + 2,3-Bis(3-hydroxytetradecanoyl)-beta-D-glucosaminyl 1-phosphate + UMP | cytosol | 3.6.1.54 | BM073_RS01870 | -
Endotoxin Synthesis (myristoyl transferase) | KDO(2)-lipid IV(A) with laurate + Myristoyl-ACP (n-C14:0ACP) → Acyl carrier protein + KDO(2)-lipid (A) | cytosol | 2.3.1.243 | - | -
Lipid A transport via ABC system (periplasm) | ATP [cytosol] + H2O [cytosol] + KDO(2)-lipid (A) [cytosol] → ADP [cytosol] + H+ [cytosol] + Phosphate [cytosol] + KDO(2)-lipid (A) [periplasm] | several | - | BM073_RS00225 | -
Lipid A transport via ABC system (periplasm to extracellular) | ATP [cytosol] + H2O [cytosol] + KDO(2)-lipid (A) [periplasm] → ADP [cytosol] + H+ [cytosol] + Phosphate [cytosol] + KDO(2)-lipid (A) [extracellular space] | several | - | - | -
Endotoxin Synthesis (palmitoleoyl ACP) | Cis-hexadec-9-enoyl-[acyl-carrier protein] (n-C16:1) + KDO(2)-lipid IV(A) → Acyl carrier protein + KDO(2)-lipid IV(A) with palmitoleoyl | cytosol | - | BM073_RS05030 | -
Endotoxin Synthesis (myristoyl transferase) | KDO(2)-lipid IV(A) with palmitoleoyl + Myristoyl-ACP (n-C14:0ACP) → Acyl carrier protein + Cold adapted KDO(2)-lipid (A) | cytosol | - | - | -
Lipid (cold) A transport via ABC system (periplasm) | ATP [cytosol] + H2O [cytosol] + Cold adapted KDO(2)-lipid (A) [cytosol] → ADP [cytosol] + H+ [cytosol] + Phosphate [cytosol] + Cold adapted KDO(2)-lipid (A) [periplasm] | several | - | BM073_RS00225 | -
Cold lipid A transport via vector (periplasm to extracellular) | Cold adapted KDO(2)-lipid (A) [periplasm] → Cold adapted KDO(2)-lipid (A) [extracellular space] | several | - | - | -

Subsystem: Lipopolysaccharide Biosynthesis / Recycling